A KEGG organism pathway
Organism: Campylobacter molothri (Prokaryotes > Bacteria > Campylobacterota > Campylobacter)
Projected from a reference pathway through KEGG orthologs, so not all of it need apply to this organism.
Only part of this genome's gene assignments is listed here.

[Reaction sequence 1]
1) L-Aspartate => 4-Phospho-L-aspartate. ATP + L-Aspartate <=> ADP + 4-Phospho-L-aspartate (R00480, EC 2.7.2.4). Catalysed by aspartate kinase: lysC (CMOL_0280).
2) 4-Phospho-L-aspartate => L-Aspartate 4-semialdehyde. L-Aspartate 4-semialdehyde + Orthophosphate + NADP+ <=> 4-Phospho-L-aspartate + NADPH + H+ (R02291, EC 1.2.1.11). Catalysed by aspartate-semialdehyde dehydrogenase: asd (CMOL_0724).
3) L-Aspartate 4-semialdehyde <=> L-Homoserine. L-Homoserine + NAD+ <=> L-Aspartate 4-semialdehyde + NADH + H+ (R01773, EC 1.1.1.3). Catalysed by homoserine dehydrogenase: hom (CMOL_1372). Alternatively: L-Homoserine + NADP+ <=> L-Aspartate 4-semialdehyde + NADPH + H+ (R01775, EC 1.1.1.3). Catalysed by homoserine dehydrogenase: hom.
4) L-Homoserine => O-Phospho-L-homoserine. ATP + L-Homoserine <=> ADP + O-Phospho-L-homoserine (R01771, EC 2.7.1.39). Catalysed by homoserine kinase: thrB (CMOL_0032).
5) O-Phospho-L-homoserine => L-Threonine. O-Phospho-L-homoserine + H2O <=> L-Threonine + Orthophosphate (R01466, EC 4.2.3.1). Catalysed by threonine synthase: thrC (CMOL_0609).

[Reaction sequence 2 (genes listed for only part of it)]
1) 3-Phospho-D-glycerate <=> 3-Phosphonooxypyruvate. Reaction R01513.
2) 3-Phosphonooxypyruvate <=> O-Phospho-L-serine. O-Phospho-L-serine + 2-Oxoglutarate <=> 3-Phosphonooxypyruvate + L-Glutamate (R04173, EC 2.6.1.52). Catalysed by phosphoserine aminotransferase: serC (CMOL_0104).
3) O-Phospho-L-serine => L-Serine. O-Phospho-L-serine + H2O <=> L-Serine + Orthophosphate (R00582, EC 3.1.3.3). Catalysed by phosphoserine phosphatase: serB (CMOL_0059).

[Further reactions]
Glycine <=> L-Serine. 5,10-Methylenetetrahydrofolate + Glycine + H2O <=> Tetrahydrofolate + L-Serine (R00945, EC 2.1.2.1). Catalysed by glycine hydroxymethyltransferase: glyA (CMOL_0176).
L-Serine => Pyruvate. L-Serine <=> Pyruvate + Ammonia (R00220, EC 4.3.1.17). Catalysed by L-serine dehydratase: sdaA (CMOL_1236).
L-Allothreonine => L-2-Amino-3-oxobutanoic acid. L-Allothreonine + NADP+ <=> L-2-Amino-3-oxobutanoic acid + NADPH + H+ (R10851, EC 1.1.1.381). Catalysed by 3-hydroxy acid dehydrogenase / malonic semialdehyde reductase: CMOL_0624.
L-Serine => Phosphatidylserine. CDP-diacylglycerol + L-Serine <=> CMP + Phosphatidylserine (R01800, EC 2.7.8.8). Catalysed by CDP-diacylglycerol---serine O-phosphatidyltransferase: pssA (CMOL_0817).
2-Phospho-D-glycerate <=> 3-Phospho-D-glycerate (R01518, EC 5.4.2.12). Catalysed by 2,3-bisphosphoglycerate-independent phosphoglycerate mutase: pgm (CMOL_0217).

This pathway is Glycine, serine and threonine metabolism - Campylobacter molothri.
KEGG pathway cmol00260
Class: Metabolism > Amino acid metabolism

[Modules complete in this genome]
Threonine biosynthesis, aspartate => homoserine => threonine (M00018)
